One subsystem of EMBL GEMs Halomonas halocynthiae DSM 14573, a genome-scale metabolic model of Halomonas halocynthiae DSM 14573: 56 reactions and 69 genes.
The model file names no subsystems; reactions are grouped by the subsystem or pathway that their identifiers have in BiGG, VMH, KEGG or MetaCyc, so a group may be only a fragment of its pathway.

reaction | equation | compartment | EC | gene rule | PMID
2 Phosphoglycolate transport inout via proton symport | H+ [extracellular space] + 2-Phosphoglycolate [extracellular space] ⇌ 2-Phosphoglycolate [cytosol] + H+ [cytosol] | several | - | - | -
4-hydroxy-L-threonine transport | 4-Hydroxy-L-threonine [extracellular space] ⇌ 4-Hydroxy-L-threonine [periplasm] | several | - | WP_027966347.1 or WP_027967150.1 | -
L aspartate reversible transport via proton symport | L-Aspartate [extracellular space] + H+ [extracellular space] ⇌ L-Aspartate [cytosol] + H+ [cytosol] | several | - | WP_027965586.1 | -
Calcium transport inout via proton antiporter | Calcium [cytosol] + H+ [extracellular space] ⇌ H+ [cytosol] + Calcium [extracellular space] | several | - | WP_035572448.1 | -
Cadminum transport out via antiport | Cadmium [cytosol] + H+ [extracellular space] + Potassium [extracellular space] → H+ [cytosol] + Potassium [cytosol] + Cadmium [extracellular space] | several | - | WP_027965780.1 | -
Choline transport via ABC system | ATP [cytosol] + H2O [cytosol] + Choline [extracellular space] → ADP [cytosol] + Choline [cytosol] + H+ [cytosol] + Phosphate [cytosol] | several | - | WP_027966942.1 and WP_027966943.1 and WP_027966944.1 and WP_051234152.1 | -
Citrate transport in via Ni complex | Citrate [extracellular space] + H+ [extracellular space] + Nickel [extracellular space] → Citrate [cytosol] + H+ [cytosol] + Nickel [cytosol] | several | - | - | -
Copper export via ATPase | ATP [cytosol] + Cu2+ [cytosol] + H2O [cytosol] → ADP [cytosol] + H+ [cytosol] + Phosphate [cytosol] + Cu2+ [extracellular space] | several | 3.6.3.4 | WP_022519794.1 | -
L cystine transport via ABC system | ATP [cytosol] + H2O [cytosol] + L-Cystathionine [extracellular space] → ADP [cytosol] + L-Cystathionine [cytosol] + H+ [cytosol] + Phosphate [cytosol] | several | - | - | -
Diacetyl transport out via proton antiport | H+ [extracellular space] + Diacetyl [cytosol] → H+ [cytosol] + Diacetyl [extracellular space] | several | - | - | -
D-alanine transport via proton symport | D-Alanine [extracellular space] + H+ [extracellular space] ⇌ D-Alanine [cytosol] + H+ [cytosol] | several | - | WP_027966927.1 | -
D-serine transport via proton symport | H+ [extracellular space] + D-Serine [extracellular space] ⇌ H+ [cytosol] + D-Serine [cytosol] | several | - | WP_027966927.1 | -
Iron (II) transport via ABC system | ATP [cytosol] + H2O [cytosol] + Fe2+ [extracellular space] → ADP [cytosol] + Fe2+ [cytosol] + H+ [cytosol] + Phosphate [cytosol] | several | - | WP_027966157.1 | -
Fructose transport via ATP transporter | ATP [cytosol] + H2O [cytosol] + D-Fructose [extracellular space] → ADP [cytosol] + D-Fructose [cytosol] + H+ [cytosol] + Phosphate [cytosol] | several | - | - | -
D-fructose transport via PEP:Pyr PTS | Phosphoenolpyruvate [cytosol] + D-Fructose [extracellular space] → D-Fructose 1-phosphate [cytosol] + Pyruvate [cytosol] | several | - | WP_027966491.1 or (WP_027966489.1 and WP_027966491.1 and WP_027967216.1) | -
D-galactonate transport via proton symport, reversible | D-Galactonate [extracellular space] + H+ [extracellular space] ⇌ D-Galactonate [cytosol] + H+ [cytosol] | several | - | WP_027965604.1 | -
D-galacturonate transport via proton symport, reversible | D-Galacturonate [extracellular space] + H+ [extracellular space] ⇌ D-Galacturonate [cytosol] + H+ [cytosol] | several | - | WP_027965604.1 or WP_027965646.1 | -
D-glucuronate transport via proton symport, reversible | D-Glucuronate [extracellular space] + H+ [extracellular space] ⇌ D-Glucuronate [cytosol] + H+ [cytosol] | several | - | WP_027965604.1 or WP_027965646.1 | -
L glutamate transport via proton symport  reversible | L-Glutamate [extracellular space] + H+ [extracellular space] ⇌ L-Glutamate [cytosol] + H+ [cytosol] | several | - | WP_027965586.1 | -
Na+/glutamate symport | L-Glutamate [extracellular space] + Sodium [extracellular space] → L-Glutamate [cytosol] + Sodium [cytosol] | several | - | WP_027965586.1 | -
Glycine betaine transport via ABC system | ATP [cytosol] + H2O [cytosol] + Glycine betaine [extracellular space] → ADP [cytosol] + Glycine betaine [cytosol] + H+ [cytosol] + Phosphate [cytosol] | several | - | (WP_027965879.1 and WP_027965880.1 and WP_084155664.1) or (WP_027966942.1 and WP_027966943.1 and WP_027966944.1 and WP_051234152.1) | -
Glycine betaine transport via proton symport, reversible | Glycine betaine [extracellular space] + H+ [extracellular space] ⇌ Glycine betaine [cytosol] + H+ [cytosol] | several | - | WP_027966038.1 or WP_027966453.1 or WP_051234010.1 | -
Sn-Glycerol 3-phosphate transport via ABC system | ATP [cytosol] + H2O [cytosol] + Glycerol 3-phosphate [extracellular space] → ADP [cytosol] + Glycerol 3-phosphate [cytosol] + H+ [cytosol] + Phosphate [cytosol] | several | 3.6.3.20 | WP_027965715.1 and WP_027965716.1 and WP_027965717.1 and WP_027965718.1 | -
Hexadecanoate transport via proton symport | H+ [periplasm] + Hexadecanoate (n-C16:0) [periplasm] → H+ [cytosol] + Hexadecanoate (n-C16:0) [cytosol] | several | - | WP_027966552.1 or WP_027967584.1 | -
Hexanesulfonate transport via ABC system | ATP [cytosol] + H2O [cytosol] + Hexanesulfonate [extracellular space] → ADP [cytosol] + H+ [cytosol] + Phosphate [cytosol] + Hexanesulfonate [cytosol] | several | - | - | -
Mercury transport | Hg2+ [extracellular space] ⇌ Hg2+ [cytosol] | several | - | - | -
L isoleucine reversible transport via proton symport | H+ [extracellular space] + L-Isoleucine [extracellular space] ⇌ H+ [cytosol] + L-Isoleucine [cytosol] | several | - | WP_027966836.1 and WP_035572740.1 | -
Inositol transport in via proton symport | H+ [extracellular space] + Myo-Inositol [extracellular space] ⇌ H+ [cytosol] + Myo-Inositol [cytosol] | several | - | - | -
Potassium transport via uniport (facilitated diffusion) | Potassium [extracellular space] → Potassium [cytosol] | several | - | WP_051234023.1 | -
L leucine reversible transport via proton symport | H+ [extracellular space] + L-Leucine [extracellular space] ⇌ H+ [cytosol] + L-Leucine [cytosol] | several | - | WP_027966836.1 and WP_035572740.1 | -
L lysine transport out via proton antiport reversible | L-Lysine [cytosol] + H+ [extracellular space] → H+ [cytosol] + L-Lysine [extracellular space] | several | - | WP_027967472.1 | -
Malate HNa lactate antiporter | L-Lactate [cytosol] + Sodium [cytosol] + 2 H+ [extracellular space] + L-Malate [extracellular space] → 2 H+ [cytosol] + L-Malate [cytosol] + L-Lactate [extracellular space] + Sodium [extracellular space] | several | - | WP_051233964.1 | -
D-mannose transport via PEP:Pyr PTS | Phosphoenolpyruvate [cytosol] + D-Mannose [extracellular space] → D-Mannose 6-phosphate [cytosol] + Pyruvate [cytosol] | several | - | WP_027966491.1 | -
L-methionine transport via ABC system | ATP [cytosol] + H2O [cytosol] + L-Methionine [extracellular space] → ADP [cytosol] + H+ [cytosol] + L-Methionine [cytosol] + Phosphate [cytosol] | several | - | WP_027966729.1 and WP_027966733.1 and WP_027966734.1 | -
Magnesium transport in/out via permease (no H+) | Magnesium [extracellular space] → Magnesium [cytosol] | several | - | WP_027965591.1 or WP_027965650.1 | -
Manganese transport via ABC system | ATP [cytosol] + H2O [cytosol] + Mn2+ [extracellular space] → ADP [cytosol] + H+ [cytosol] + Mn2+ [cytosol] + Phosphate [cytosol] | several | 3.6.3.35 | WP_027967750.1 and WP_027967751.1 and WP_027967752.1 and WP_027967753.1 | -
NADH: quinone oxidoreductas, NQR-type | 4 H+ [cytosol] + Sodium [cytosol] + NADH [cytosol] + Ubiquinone-8 [cytosol] → NAD+ [cytosol] + Ubiquinol-8 [cytosol] + 3 H+ [periplasm] + Sodium [periplasm] | several | - | WP_027966684.1 and WP_027966686.1 and WP_027966687.1 and WP_027966688.1 and WP_027966689.1 and WP_035572716.1 | -
Sodium proton antiporter (H:NA is 2) | Sodium [cytosol] + 2 H+ [extracellular space] → 2 H+ [cytosol] + Sodium [extracellular space] | several | - | WP_027966860.1 | -
Ammonia ireversible transport (periplasm) | H+ [periplasm] + Ammonium [periplasm] → H+ [cytosol] + Ammonium [cytosol] | several | - | WP_035572259.1 | -
O-antigen unit (O5) translocase | H+ [periplasm] + Undecaprenyl diphosphate galactose-rhamnose-mannose-abequose-acetyl [cytosol] → H+ [cytosol] + Undecaprenyl diphosphate galactose-rhamnose-mannose-abequose-acetyl [periplasm] | several | - | - | -
O-antigen unit (O5) translocase | Undecaprenyl diphosphate galactose-rhamnose-mannose-abequose-acetyl [periplasm] → Undecaprenyl diphosphate galactose-rhamnose-mannose-abequose-acetyl [extracellular space] | several | - | - | -
Octadecanoate transport via proton symport | H+ [periplasm] + Octadecanoate (n-C18:0) [periplasm] → H+ [cytosol] + Octadecanoate (n-C18:0) [cytosol] | several | - | WP_051234122.1 | -
Octadecenoate transport via proton symport | H+ [periplasm] + Octadecenoate (n-C18:1) [periplasm] → H+ [cytosol] + Octadecenoate (n-C18:1) [cytosol] | several | - | WP_051234122.1 | -
PACt2r | H+ [extracellular space] + Phenylacetic acid [extracellular space] ⇌ H+ [cytosol] + Phenylacetic acid [cytosol] | several | - | - | -
Pdima translocase | Phthiocerol dimycocerosate A (Mtb) [cytosol] → Phthiocerol dimycocerosate A (Mtb) [extracellular space] | several | - | - | -
Phosphate transport via ABC system | ATP [cytosol] + H2O [cytosol] + Phosphate [extracellular space] → ADP [cytosol] + H+ [cytosol] + 2 Phosphate [cytosol] | several | 3.6.3.27 | WP_035572580.1 | -
L-proline transport via ABC system | ATP [cytosol] + H2O [cytosol] + L-Proline [extracellular space] → ADP [cytosol] + H+ [cytosol] + Phosphate [cytosol] + L-Proline [cytosol] | several | - | WP_027965879.1 and WP_027965880.1 and WP_084155664.1 | -
Ferredoxin:NAD oxidoreductase ( 2 protons traslocation) | 3 H+ [cytosol] + NAD+ [cytosol] + Ferredoxin (reduced form 4:2) [cytosol] → NADH [cytosol] + 2 H+ [extracellular space] + Ferredoxin (oxidized form 4:2) [cytosol] | several | - | WP_027966655.1 and WP_027966657.1 and WP_027966658.1 and WP_027966659.1 and WP_027966660.1 and WP_084155749.1 | -
Sulfate transport in via proton symport | H+ [extracellular space] + Sulfate [extracellular space] → H+ [cytosol] + Sulfate [cytosol] | several | - | WP_027967853.1 or WP_035572972.1 | -
Sulfur diffusion | Sulfur [extracellular space] ⇌ Sulfur [cytosol] | several | - | none (spontaneous) | -
Sulfate transport via ABC system | ATP [cytosol] + H2O [cytosol] + Sulfate [extracellular space] → ADP [cytosol] + H+ [cytosol] + Phosphate [cytosol] + Sulfate [cytosol] | several | 3.6.3.25 | WP_027966934.1 or (WP_027966293.1 and WP_027966294.1 and WP_035572550.1 and WP_051233969.1) | -
Thiosulfate transport via ABC system | ATP [cytosol] + H2O [cytosol] + Thiosulfate [extracellular space] → ADP [cytosol] + H+ [cytosol] + Phosphate [cytosol] + Thiosulfate [cytosol] | several | 3.6.3.25 | WP_027966934.1 or (WP_027966293.1 and WP_027966294.1 and WP_035572550.1 and WP_051233969.1) | -
Uracil transport in via proton symport | H+ [extracellular space] + Uracil [extracellular space] → H+ [cytosol] + Uracil [cytosol] | several | - | WP_027966741.1 or WP_027967377.1 | -
L valine reversible transport via proton symport | H+ [extracellular space] + L-Valine [extracellular space] ⇌ H+ [cytosol] + L-Valine [cytosol] | several | - | WP_027966836.1 and WP_035572740.1 | -
Xanthine transport in via proton symport | H+ [extracellular space] + Xanthine [extracellular space] → H+ [cytosol] + Xanthine [cytosol] | several | - | WP_035573023.1 | -
Zinc transport out via antiport | Zinc [cytosol] + H+ [extracellular space] + Potassium [extracellular space] → H+ [cytosol] + Potassium [cytosol] + Zinc [extracellular space] | several | - | WP_027965780.1 | -

Subsystem: Transport